Organism: Bacillus zhangzhouensis. Proteins placed by automatic annotation (unreviewed entries).

Other members. Genes: BA70_04135 (A0A081L9R5), BA70_04145 (A0A081L9R7)

Pathway: acetoin degradation (ketone degradation) in Bacillus zhangzhouensis.
